One subsystem of EMBL GEMs Mastigocladus laminosus UU774, a genome-scale metabolic model of Mastigocladus laminosus UU774: 18 reactions and 6 genes.
The model file names no subsystems; reactions are grouped by the subsystem or pathway that their identifiers have in BiGG, VMH, KEGG or MetaCyc, so a group may be only a fragment of its pathway.

reaction | equation | compartment | EC | gene rule | PMID
Ketogluconate transport via diffusion  extracellular to periplasm | 2-Dehydro-D-gluconate [extracellular space] <-> 2-Dehydro-D-gluconate [periplasm] | several | - | - | -
3-methylbutanoic acid transport via diffusion (extracellular to periplasm) | 3-Methylbutanoic acid [extracellular space] <-> 3-Methylbutanoic acid [periplasm] | several | - | WP_017312057.1 or WP_072046950.1 | -
3OXOADPt LPAREN ex RPAREN | 3-Oxoadipate [extracellular space] <-> 3-Oxoadipate [periplasm] | several | - | - | -
4-Hydroxybenzoate transport (extracellular) | 4-Hydroxybenzoate [extracellular space] <-> 4-Hydroxybenzoate [periplasm] | several | - | WP_017312057.1 or WP_072046950.1 | -
Arsenate transporter (extracellular to periplasm) | Arsenate [extracellular space] <-> Arsenate [periplasm] | several | - | WP_017312057.1 or WP_072046950.1 | -
Butanol transport via diffusion (extracellular to periplasm) | Butanol [extracellular space] <-> Butanol [periplasm] | several | - | WP_017312057.1 or WP_072046950.1 | -
Benzoate transport via diffusion (extracellular to periplasm) | Benzoate [extracellular space] <-> Benzoate [periplasm] | several | - | WP_017312057.1 or WP_072046950.1 | -
Guanine transport via diffusion (extracellular to periplasm) | Guanine [extracellular space] <-> Guanine [periplasm] | several | - | WP_017312057.1 or WP_072046950.1 | -
Bicarbonate transport via diffusion (extracellular to periplasm) | Bicarbonate [extracellular space] <-> Bicarbonate [periplasm] | several | - | - | -
4-hydroxyphenylacetate transport via diffusion (extracellular to periplasm) | 4-Hydroxyphenylacetate [extracellular space] <-> 4-Hydroxyphenylacetate [periplasm] | several | - | - | -
Isobutyrate transport via diffusion (extracellular to periplasm) | Isobutyrate [extracellular space] <-> Isobutyrate [periplasm] | several | - | WP_017312057.1 or WP_072046950.1 | -
Oxalate:Formate antiporter (extracellular to periplasm) | Oxalate [extracellular space] <-> Oxalate [periplasm] | several | - | WP_017312057.1 or WP_072046950.1 | -
Salmochelin S4 Fe III transport via ton system extracellular | H+ [periplasm] + Salmochelin-S4-Fe-III [extracellular space] -> H+ [cytosol] + Salmochelin-S4-Fe-III [periplasm] | several | - | - | -
Toluene  outer membrane porin transport | Toluene [extracellular space] <-> Toluene [periplasm] | several | - | WP_017312057.1 or WP_072046950.1 | -
Novobiocin transport via diffusion (extracellular to periplasm) | Novobiocin [extracellular space] <-> Novobiocin [periplasm] | several | - | none (spontaneous) | -
Novobiocin transport via TolC system | H+ [periplasm] + Novobiocin [periplasm] -> H+ [cytosol] + Novobiocin [extracellular space] | several | - | (WP_017311830.1 and WP_063769339.1 and WP_082068548.1) or (WP_044447383.1 and WP_063769339.1 and WP_082068548.1) | -
Rifampin transport via diffusion (extracellular to periplasm) | Rifampin [extracellular space] <-> Rifampin [periplasm] | several | - | none (spontaneous) | -
Rifampin transport via TolC system | H+ [periplasm] + Rifampin [periplasm] -> H+ [cytosol] + Rifampin [extracellular space] | several | - | (WP_017311830.1 and WP_063769339.1 and WP_082068548.1) or (WP_044447383.1 and WP_063769339.1 and WP_082068548.1) | -

Subsystem: Transport, Outer Membrane